Malonyl-CoA biosynthesis in Sporofaciens musculi

Class: Lipid metabolism. Proteins placed by automatic annotation (unreviewed entries).

Sub-pathway: malonyl-CoA from acetyl-CoA
Step 1 of 1: biotin carboxylase (EC 6.3.4.14). Genes: GN277_21285 (A0A7X3MJW5)
  N(6)-biotinyl-L-lysyl-[protein] + hydrogencarbonate + ATP = N(6)-carboxybiotinyl-L-lysyl-[protein] + ADP + phosphate + H(+) [RHEA:13501]
Step 1 of 1: acetyl-CoA carboxytransferase (EC 2.1.3.15). Genes: accD (GN277_21280, A0A7X3MJW8)
  N(6)-carboxybiotinyl-L-lysyl-[protein] + acetyl-CoA = N(6)-biotinyl-L-lysyl-[protein] + malonyl-CoA [RHEA:54728]
